Organism: Capsicum annuum
Source: MapMan bin assignment (PLAZA 5.0)

Genes assigned to this bin (2):
- CAN.G1013.10
- CAN.G397.37

MapMan bin: Protein homeostasis > ubiquitin-proteasome system > ubiquitin-fold protein conjugation > ubiquitin conjugation (ubiquitylation) > polyubiquitination > Ubc13-Uev1 conjugating E2 complex > component Ubc13
Identifier: 19.2.2.1.5.1.1
Parent bin: Protein homeostasis > ubiquitin-proteasome system > ubiquitin-fold protein conjugation > ubiquitin conjugation (ubiquitylation) > polyubiquitination > Ubc13-Uev1 conjugating E2 complex
